Biosynthesis of various plant secondary metabolites - Trueperella bernardiae
KEGG pathway tber00999
Organism: Trueperella bernardiae (Prokaryotes > Bacteria > Actinomycetota > Trueperella)
The steps and any description are KEGG's general ones. This genome's genes are matched to them by orthology.
Only part of this genome's gene assignments is listed here.
Class: Metabolism > Biosynthesis of other secondary metabolites

Reactions
- L-Methionine => S-Adenosyl-L-methionine. Orthophosphate + Diphosphate + S-Adenosyl-L-methionine <=> ATP + L-Methionine + H2O (R00177, EC 2.5.1.6). Catalysed by S-adenosylmethionine synthetase: metK (QPC17_00605), metK (QPC17_04260), metK (QPC17_06035).
